UDP-N-acetyl-alpha-D-glucosamine biosynthesis in Erithacus rubecula

Class: Nucleotide-sugar biosynthesis. Proteins placed by automatic annotation (unreviewed entries).

Sub-pathway: N-acetyl-alpha-D-glucosamine 1-phosphate from alpha-D-glucosamine 6-phosphate (route I)
Step 1 of 2: glucosamine-phosphate N-acetyltransferase (EC 2.3.1.4). Genes: Gnpnat1 (ERIRUB_R12891, A0A7K7GCR6)
  D-glucosamine 6-phosphate + acetyl-CoA = N-acetyl-D-glucosamine 6-phosphate + CoA + H(+) [RHEA:10292]
Step 2 of 2: phosphoacetylglucosamine mutase (EC 5.4.2.3). Genes: Pgm3 (ERIRUB_R00519, A0A7K7GQ27)
  N-acetyl-alpha-D-glucosamine 1-phosphate = N-acetyl-D-glucosamine 6-phosphate [RHEA:23804]
